# Protein biosynthesis > aminoacyl-tRNA synthetase activities > phenylalanine-tRNA ligase heterodimer

Organism: Eragrostis curvula
Source: MapMan bin assignment (PLAZA 5.0)

Protein biosynthesis > aminoacyl-tRNA synthetase activities > phenylalanine-tRNA ligase heterodimer > subunit alpha (3):
EJB05_08290, EJB05_20146, EJB05_22639

Protein biosynthesis > aminoacyl-tRNA synthetase activities > phenylalanine-tRNA ligase heterodimer > subunit beta (1):
EJB05_32291

Identifier: 17.2.16
Parent bin: Protein biosynthesis > aminoacyl-tRNA synthetase activities
Child terms with annotated genes: Protein biosynthesis > aminoacyl-tRNA synthetase activities > phenylalanine-tRNA ligase heterodimer > subunit alpha (3); Protein biosynthesis > aminoacyl-tRNA synthetase activities > phenylalanine-tRNA ligase heterodimer > subunit beta (1)
